# N-Glycan biosynthesis - Daucus carota (carrot)
KEGG pathway dcr00510
Organism: Daucus carota (carrot) (Eukaryotes > Plants > Eudicots > Parsley family)
The steps and any description are KEGG's general ones. This genome's genes are matched to them by orthology.
Class: Metabolism > Glycan biosynthesis and metabolism

N-glycans or asparagine-linked glycans are major constituents of glycoproteins in eukaryotes. N-glycans are covalently attached to asparagine with the consensus sequence of Asn-X-Ser/Thr by an N-glycosidic bond, GlcNAc b1- Asn. Biosynthesis of N-glycans begins on the cytoplasmic face of the ER membrane with the transferase reaction of UDP-GlcNAc and the lipid-like precursor P-Dol (dolichol phosphate) to generate GlcNAc a1- PP-Dol. After sequential addition of monosaccharides by ALG glycosyltransferases, the N-glycan precursor is attached by the OST (oligosaccharyltransferase) complex to the polypeptide chain that is being synthesized and translocated through the ER membrane. The protein-bound N-glycan precursor is subsequently trimmed, extended, and modified in the ER and Golgi by a complex series of reactions catalyzed by membrane-bound glycosidases and glycosyltransferases. N-glycans thus synthesized are classified into three types: high-mannose type, complex type, and hybrid type. Defects in N-glycan biosynthesis lead to a variety of human diseases known as congenital disorders of glycosylation.

## N-glycan precursor biosynthesis (module M00055, complete in this genome)
1. Dolichyl phosphate => N-Acetyl-D-glucosaminyldiphosphodolichol. UDP-N-acetyl-alpha-D-glucosamine + Dolichyl phosphate <=> UMP + N-Acetyl-D-glucosaminyldiphosphodolichol (R05969, EC 2.7.8.15). Catalysed by UDP-N-acetylglucosamine--dolichyl-phosphate N-acetylglucosaminephosphotransferase: 108222101, 108224420, 135147312.
2. N-Acetyl-D-glucosaminyldiphosphodolichol => N,N'-Chitobiosyldiphosphodolichol. UDP-N-acetyl-D-glucosamine + N-Acetyl-D-glucosaminyldiphosphodolichol <=> UDP + N,N'-Chitobiosyldiphosphodolichol (R05970, EC 2.4.1.141). Catalysed by beta-1,4-N-acetylglucosaminyltransferase: 108205747; beta-1,4-N-acetylglucosaminyltransferase: 108206846, 108210568.
3. N,N'-Chitobiosyldiphosphodolichol => (GlcNAc)2 (Man)1 (PP-Dol)1. GDP-D-mannose + N,N'-Chitobiosyldiphosphodolichol <=> GDP + G00003 (R05972, EC 2.4.1.142). Catalysed by beta-1,4-mannosyltransferase: 108215574.
4. (GlcNAc)2 (Man)1 (PP-Dol)1 => (GlcNAc)2 (Man)2 (PP-Dol)1. GDP-D-mannose + G00003 <=> GDP + G00004 (R05973, EC 2.4.1.132). Catalysed by alpha-1,3/alpha-1,6-mannosyltransferase: 108202889, 108219428.
5. (GlcNAc)2 (Man)2 (PP-Dol)1 => (GlcNAc)2 (Man)3 (PP-Dol)1. GDP-D-mannose + G00004 <=> GDP + G00005 (R06238, EC 2.4.1.257). Catalysed by alpha-1,3/alpha-1,6-mannosyltransferase: 108202889, 108219428.
6. (GlcNAc)2 (Man)3 (PP-Dol)1 => (GlcNAc)2 (Man)4 (PP-Dol)1. G00005 + GDP-D-mannose <=> G10526 + GDP (R06127, EC 2.4.1.131). Catalysed by alpha-1,2-mannosyltransferase: 108194771, 108209947.
7. (GlcNAc)2 (Man)4 (PP-Dol)1 => (GlcNAc)2 (Man)5 (PP-Dol)1. G10526 + GDP-D-mannose <=> G00006 + GDP (R06128, EC 2.4.1.131). Catalysed by alpha-1,2-mannosyltransferase: 108194771, 108209947.
8. (GlcNAc)2 (Man)5 (PP-Dol)1 => (GlcNAc)2 (Man)6 (PP-Dol)1. Dolichyl phosphate D-mannose + G00006 <=> Dolichyl phosphate + G10595 (R06258, EC 2.4.1.258). Catalysed by alpha-1,3-mannosyltransferase: 108224117.
9. (GlcNAc)2 (Man)6 (PP-Dol)1 => (GlcNAc)2 (Man)7 (PP-Dol)1. Dolichyl phosphate D-mannose + G10595 <=> Dolichyl phosphate + G10596 (R06259, EC 2.4.1.259). Catalysed by alpha-1,2-mannosyltransferase: 108217638.
10. (GlcNAc)2 (Man)7 (PP-Dol)1 => (GlcNAc)2 (Man)8 (PP-Dol)1. Dolichyl phosphate D-mannose + G10596 <=> Dolichyl phosphate + G10597 (R06260, EC 2.4.1.260). Catalysed by alpha-1,6-mannosyltransferase: 108202471.
11. (GlcNAc)2 (Man)8 (PP-Dol)1 => (GlcNAc)2 (Man)9 (PP-Dol)1. Dolichyl phosphate D-mannose + G10597 <=> Dolichyl phosphate + G00007 (R06261, EC 2.4.1.261). Catalysed by alpha-1,2-mannosyltransferase: 108217638.
12. From the substrate of step 1: Dolichyl phosphate => Dolichyl beta-D-glucosyl phosphate. UDP-glucose + Dolichyl phosphate <=> UDP + Dolichyl beta-D-glucosyl phosphate (R01005, EC 2.4.1.117). Catalysed by dolichyl-phosphate beta-glucosyltransferase: 108211023.
13. Dolichyl beta-D-glucosyl phosphate + (GlcNAc)2 (Man)9 (PP-Dol)1 => (Glc)1 (GlcNAc)2 (Man)9 (PP-Dol)1. Dolichyl D-glucosyl phosphate + G00007 <=> Dolichyl phosphate + G10598 (R06262, EC 2.4.1.267). Catalysed by alpha-1,3-glucosyltransferase: 108193203.
14. (Glc)1 (GlcNAc)2 (Man)9 (PP-Dol)1 => (Glc)2 (GlcNAc)2 (Man)9 (PP-Dol)1. Dolichyl D-glucosyl phosphate + G10598 <=> Dolichyl phosphate + G10599 (R06263, EC 2.4.1.265). Catalysed by alpha-1,3-glucosyltransferase: 108193387.
15. (Glc)2 (GlcNAc)2 (Man)9 (PP-Dol)1 => (Glc)3 (GlcNAc)2 (Man)9 (PP-Dol)1. Dolichyl D-glucosyl phosphate + G10599 <=> Dolichyl phosphate + G00008 (R06264, EC 2.4.1.256). Catalysed by alpha-1,2-glucosyltransferase: 108215959, 108218658.

## N-glycan precursor trimming (module M00073, complete in this genome)
1. (Glc)3 (GlcNAc)2 (Man)9 (Asn)1 => (Glc)2 (GlcNAc)2 (Man)9 (Asn)1. H2O + G00009 <=> beta-D-Glucose + G00171 (R05979, EC 3.2.1.106). Catalysed by mannosyl-oligosaccharide glucosidase: 108198605, 108201839.
2. (Glc)2 (GlcNAc)2 (Man)9 (Asn)1 => (Glc)1 (GlcNAc)2 (Man)9 (Asn)1. H2O + G00171 <=> D-Glucose + G00010 (R05980, EC 3.2.1.207). Catalysed by mannosyl-oligosaccharide alpha-1,3-glucosidase: 108227518.
3. (Glc)1 (GlcNAc)2 (Man)9 (Asn)1 => (GlcNAc)2 (Man)9 (Asn)1. H2O + G00010 <=> D-Glucose + G00011 (R05981, EC 3.2.1.207). Catalysed by mannosyl-oligosaccharide alpha-1,3-glucosidase: 108227518.
4. (GlcNAc)2 (Man)9 (Asn)1 => (GlcNAc)2 (Man)8 (Asn)1. H2O + G00011 <=> D-Mannose + G10694 (R06722, EC 3.2.1.209). Catalysed by endoplasmic reticulum Man9GlcNAc2 1,2-alpha-mannosidase: 108209987.
5. (GlcNAc)2 (Man)8 (Asn)1 => (GlcNAc)2 (Man)5 (Asn)1. G10694 + 3 H2O <=> G00012 + 3 D-Mannose (R12479, EC 3.2.1.113). Catalysed by mannosyl-oligosaccharide alpha-1,2-mannosidase: 108223249, 108224247.

## Further reactions
* (GlcNAc)3 (Man)5 (Asn)1 => (GlcNAc)3 (Man)3 (Asn)1. G00013 + 2 H2O <=> G00014 + 2 alpha-D-Mannose (R05984, EC 3.2.1.114). Catalysed by alpha-mannosidase II: 108214457.
* (GlcNAc)3 (Man)3 (Asn)1 => (GlcNAc)4 (Man)3 (Asn)1. UDP-N-acetyl-D-glucosamine + G00014 <=> UDP + G00015 (R05985, EC 2.4.1.143). Catalysed by alpha-1,6-mannosyl-glycoprotein beta-1,2-N-acetylglucosaminyltransferase: 108219797.
* (GlcNAc)4 (Man)3 (Asn)1 => (GlcNAc)5 (Man)3 (Asn)1. UDP-N-acetyl-D-glucosamine + G00015 <=> UDP + G00019 (R05986, EC 2.4.1.144). Catalysed by beta-1,4-mannosyl-glycoprotein beta-1,4-N-acetylglucosaminyltransferase: 108196816, 108197076, 108199261, 108202906, 108206266, 108227317, 108227882.
* (Glc)3 (GlcNAc)2 (Man)9 (PP-Dol)1 + Protein asparagine => Dolichyl diphosphate + (Glc)3 (GlcNAc)2 (Man)9 (Asn)1. Protein asparagine + G00008 <=> Dolichyl diphosphate + G00009 (R05976, EC 2.4.99.18). Catalysed by dolichyl-diphosphooligosaccharide---protein glycosyltransferase: 108195922, 108199704, 108214790, 108218980; dolichyl-diphosphooligosaccharide---protein glycosyltransferase subunit 1 (ribophorin I): 108209978, 108218529; dolichyl-diphosphooligosaccharide---protein glycosyltransferase subunit 2 (ribophorin II): 108204787; dolichyl-diphosphooligosaccharide---protein glycosyltransferase subunit DAD1/OST2: 108206652; dolichyl-diphosphooligosaccharide---protein glycosyltransferase subunit DDOST/WBP1: 108209694, 108222736; oligosaccharyltransferase complex subunit OSTC: 108219724; transmembrane protein 258: 108192514, 108197442; dolichyl-diphosphooligosaccharide--protein glycosyltransferase subunit KCP2: 108220058.
* Dolichol => Dolichyl phosphate. CTP + Dolichol <=> CDP + Dolichyl phosphate (R01018, EC 2.7.1.108). Catalysed by dolichol kinase: 108210107.
* GDP-mannose + Dolichyl phosphate => Dolichyl phosphate D-mannose. GDP-mannose + Dolichyl phosphate <=> GDP + Dolichyl phosphate D-mannose (R01009, EC 2.4.1.83). Catalysed by dolichol-phosphate mannosyltransferase: 108205100; dolichol phosphate-mannose biosynthesis regulatory protein: 108211691; dolichol-phosphate mannosyltransferase subunit 3: 108204474, 108216665.
* (GlcNAc)2 (Man)5 (Asn)1 => (GlcNAc)3 (Man)5 (Asn)1. UDP-N-acetyl-D-glucosamine + G00012 <=> UDP + G00013 (R05983, EC 2.4.1.101). Catalysed by alpha-1,3-mannosyl-glycoprotein beta-1,2-N-acetylglucosaminyltransferase: 108196690.
* Dolichyl diphosphate => Dolichyl phosphate. Dolichyl diphosphate + H2O <=> Dolichyl phosphate + Orthophosphate (R01004, EC 3.6.1.43). Catalysed by dolichyldiphosphatase: 108210788.
* Polyprenol => Dolichol. Dolichol + NADP+ <=> Polyprenol + NADPH + H+ (R12299, EC 1.3.1.94). Catalysed by 3-oxo-5-alpha-steroid 4-dehydrogenase 3 / polyprenol reductase: 108203137.
* ditrans,polycis-Polyprenal => Dolichal. Dolichal + NADP+ <=> ditrans,polycis-Polyprenal + NADPH + H+ (R13444, EC 1.3.1.94). Catalysed by 3-oxo-5-alpha-steroid 4-dehydrogenase 3 / polyprenol reductase: 108203137.

## Interactions and regulation (reference wiring, genes placed by orthology)
* Key: -> activation, -| inhibition, => induced expression, =| repressed expression, --- binding, -+- dissociation, ..> indirect effect, -/- lost interaction, ... state change.
* 108209987 [MAN1B] is linked to 108223249 [MAN1A_C]/108224247 [MAN1A_C] (relation type not given)
* 108223249 [MAN1A_C]/108224247 [MAN1A_C] is linked to 108196690 [MGAT1] (relation type not given)

## Modules complete in this genome
* N-glycan precursor biosynthesis (M00055)
* N-glycosylation by oligosaccharyltransferase (M00072)
* N-glycan precursor trimming (M00073)
